EMBL GEMs Prevotella falsenii DSM 22864 JCM 15124: NAD Metabolism
Organism: Prevotella falsenii DSM 22864 JCM 15124
7 reactions and 5 genes.
The model file names no subsystems; reactions are grouped by the subsystem or pathway that their identifiers have in BiGG, VMH, KEGG or MetaCyc, so a group may be only a fragment of its pathway.

1. Nicotinate-mononucleotide adenylyltransferase (NADS2), EC 6.3.5.1
   ATP + Deamino-NAD+ + L-Glutamine + H2O => AMP + L-Glutamate + H+ + Nicotinamide adenine dinucleotide + Diphosphate  (cytosol)
   Genes: WP_024999012.1

2. Nicotinate D-ribonucleotide synthase (ATP) (NICRNS), EC 2.7.1.173
   ATP + Nicotinate D-ribonucleoside => ADP + H+ + Nicotinate D-ribonucleotide  (cytosol)
   Genes: WP_024997862.1 or WP_024999055.1 or WP_024999056.1

3. 5'-nucleotidase (NT5C), EC 3.1.3.5
   H2O + Nicotinate D-ribonucleotide => Phosphate + Nicotinate D-ribonucleoside  (cytosol)
   Genes: WP_024999055.1

4. Nicotinamide ribonucleotide phosphohydrolase (NMNHYD), EC 3.1.3.5
   H2O + NMN => Phosphate + N Ribosylnicotinamide C11H15N2O5  (cytosol)
   Genes: WP_024997862.1 or WP_024999055.1 or WP_024999056.1

5. Purine nucleoside phosphorylase (PNP), EC 2.4.2.1
   Phosphate + N Ribosylnicotinamide C11H15N2O5 <=> H+ + Nicotinamide + Alpha-D-Ribose 1-phosphate  (cytosol)
   Genes: WP_084608823.1

6. NMN synthetase (NMNS), EC 2.4.2.12
   H+ + Nicotinamide + 5-Phospho-alpha-D-ribose 1-diphosphate => NMN + Diphosphate  (cytosol)

7. Nucleotide phosphatase (NP1), EC 2.4.2.1
   H+ + Nicotinate + Alpha-D-Ribose 1-phosphate => Phosphate + Nicotinate D-ribonucleoside  (cytosol)
   Genes: WP_084608823.1